Protein pupylation in Egibacter rhizosphaerae

Class: Protein modification. Proteins placed by automatic annotation (unreviewed entries).

Other members. Genes: pafA (ER308_20560, A0A411YKL0)
